AGORA2 Escherichia coli ERR2221318: Bile acid metabolism
Organism: Escherichia coli ERR2221318
3 reactions.

1. 7-alpha-hydroxysteroid dehydrogenase
   Cholate + NAD+ <-> 3alpha,12alpha-Dihydroxy-7-oxo-5beta-cholanate + H+ + NADH  (cytosol)

2. 7-alpha hydroxysteroid dehydrogenase, NAD+ dependent, cholate specific, periplasmatic
   Cholate [periplasm] + NAD+ [cytosol] <-> 3alpha,12alpha-Dihydroxy-7-oxo-5beta-cholanate [periplasm] + H+ [cytosol] + NADH [cytosol]

3. 7-alpha hydroxysteroid dehydrogenase, NAD+ dependent, chenodeoxycholate specific, periplasmatic
   chenodeoxycholate [periplasm] + NAD+ [cytosol] <-> 7-Dehydrochenodeoxycholate [periplasm] + H+ [cytosol] + NADH [cytosol]